Organism: Tetranychus urticae. Proteins placed by automatic annotation (unreviewed entries).

Sub-pathway: phosphatidylethanolamine from CDP-diacylglycerol
Step 2 of 2: phosphatidylserine decarboxylase (EC 4.1.1.65). Genes: 107359993 (T1K3B0)
  a 1,2-diacyl-sn-glycero-3-phospho-L-serine + H(+) = a 1,2-diacyl-sn-glycero-3-phosphoethanolamine + CO2 [RHEA:20828]

Not placed at a step:
Other members. Genes: tetur12g01500 (T1KII6), tetur31g01250 (T1L1C4)

Pathway: phosphatidylethanolamine biosynthesis (phospholipid metabolism) in Tetranychus urticae.
